Tricarboxylic acid cycle in Tetradesmus obliquus

Class: Carbohydrate metabolism. Proteins placed by automatic annotation (unreviewed entries).

Sub-pathway: succinate from succinyl-CoA (ligase route)
Step 1 of 1: succinate--CoA ligase (ADP-forming) (EC 6.2.1.5). Genes: BQ4739_LOCUS7304 (A0A383VNY1), BQ4739_LOCUS13761 (A0A383W8P4)
  succinate + ATP + CoA = succinyl-CoA + ADP + phosphate [RHEA:17661]

Sub-pathway: fumarate from succinate (eukaryal route)
Step 1 of 1: succinate dehydrogenase (EC 1.3.5.1). Genes: BQ4739_LOCUS1656 (A0A383V6A4), BQ4739_LOCUS10298 (A0A383VX59)
  a quinone + succinate = fumarate + a quinol [RHEA:40523]
